Organism: Schizopora paradoxa. Proteins placed by automatic annotation (unreviewed entries).

Sub-pathway: CTP from UDP
Step 2 of 2: CTP synthase (glutamine hydrolyzing) (EC 6.3.4.2). Genes: SCHPADRAFT_861946 (A0A0H2R8P8)
  UTP + L-glutamine + ATP + H2O = CTP + L-glutamate + ADP + phosphate + 2 H(+) [RHEA:26426]

Pathway: CTP biosynthesis via de novo pathway (pyrimidine metabolism) in Schizopora paradoxa.
